Glycerolipid metabolism in Perca flavescens

Class: Lipid metabolism. Proteins placed by automatic annotation (unreviewed entries).

Member: diacylglycerol kinase (ATP) (EC 2.7.1.107). Genes: EPR50_G00195260 (A0A484CCV1)
  a 1,2-diacyl-sn-glycerol + ATP = a 1,2-diacyl-sn-glycero-3-phosphate + ADP + H(+) [RHEA:10272]
  1,2-di-(9Z-octadecenoyl)-sn-glycerol + ATP = 1,2-di-(9Z-octadecenoyl)-sn-glycero-3-phosphate + ADP + H(+) [RHEA:40327]
Member: diacylglycerol kinase (ATP) (EC 2.7.1.107). Genes: EPR50_G00059920 (A0A484D7R9)
  a 1,2-diacyl-sn-glycerol + ATP = a 1,2-diacyl-sn-glycero-3-phosphate + ADP + H(+) [RHEA:10272]
  1,2-di-(9Z-octadecenoyl)-sn-glycerol + ATP = 1,2-di-(9Z-octadecenoyl)-sn-glycero-3-phosphate + ADP + H(+) [RHEA:40327]
  1-octadecanoyl-2-(5Z,8Z,11Z,14Z-eicosatetraenoyl)-sn-glycerol + ATP = 1-octadecanoyl-2-(5Z,8Z,11Z,14Z-eicosatetraenoyl)-sn-glycero-3-phosphate + ADP + H(+) [RHEA:40323]
  1,2-didecanoyl-sn-glycerol + ATP = 1,2-didecanoyl-sn-glycero-3-phosphate + ADP + H(+) [RHEA:43428]
Member: diacylglycerol kinase (ATP) (EC 2.7.1.107); alkylglycerol kinase (EC 2.7.1.93). Genes: EPR50_G00041220 (A0A484DIG1)
  a 1,2-diacyl-sn-glycerol + ATP = a 1,2-diacyl-sn-glycero-3-phosphate + ADP + H(+) [RHEA:10272]
  1,2-di-(9Z-octadecenoyl)-sn-glycerol + ATP = 1,2-di-(9Z-octadecenoyl)-sn-glycero-3-phosphate + ADP + H(+) [RHEA:40327]
  1-octadecanoyl-2-(5Z,8Z,11Z,14Z-eicosatetraenoyl)-sn-glycerol + ATP = 1-octadecanoyl-2-(5Z,8Z,11Z,14Z-eicosatetraenoyl)-sn-glycero-3-phosphate + ADP + H(+) [RHEA:40323]
  1,2-didecanoyl-sn-glycerol + ATP = 1,2-didecanoyl-sn-glycero-3-phosphate + ADP + H(+) [RHEA:43428]
  a 1-O-alkyl-sn-glycerol + ATP = a 1-O-alkyl-sn-glycero-3-phosphate + ADP + H(+) [RHEA:16937]
  1-O-alkyl-2-acyl-sn-glycerol + ATP = 1-O-alkyl-2-acyl-sn-glycero-3-phosphate + ADP + H(+) [RHEA:44072]
  1-O-hexadecyl-2-acetyl-sn-glycerol + ATP = 1-O-hexadecyl-2-acetyl-sn-glycero-3-phosphate + ADP + H(+) [RHEA:41676]
  1-O-hexadecyl-sn-glycerol + ATP = 1-O-hexadecyl-sn-glycero-3-phosphate + ADP + H(+) [RHEA:41672]
  1-O-hexadecyl-2-(5Z,8Z,11Z,14Z-eicosatetraenoyl)-sn-glycerol + ATP = 1-O-hexadecyl-2-(5Z,8Z,11Z,14Z-eicosatetraenoyl)-sn-glycero-3-phosphate + ADP + H(+) [RHEA:40403]
  1-hexadecanoyl-2-(9Z-octadecenoyl)-sn-glycerol + ATP = 1-hexadecanoyl-2-(9Z-octadecenoyl)-sn-glycero-3-phosphate + ADP + H(+) [RHEA:43416]
  1-O-hexadecyl-2-(9Z-octadecenoyl)-sn-glycerol + ATP = 1-O-hexadecyl-2-(9Z-octadecenoyl)-sn-glycero-3-phosphate + ADP + H(+) [RHEA:40407]
  1,2-dihexadecanoyl-sn-glycerol + ATP = 1,2-dihexadecanoyl-sn-glycero-3-phosphate + ADP + H(+) [RHEA:63324]
  2-(9Z-octadecenoyl)-glycerol + ATP = 2-(9Z-octadecenoyl)-sn-glycero-3-phosphate + ADP + H(+) [RHEA:63328]
Member: diacylglycerol kinase (ATP) (EC 2.7.1.107); alkylglycerol kinase (EC 2.7.1.93). Genes: EPR50_G00239420 (A0A484BYM0)
  a 1,2-diacyl-sn-glycerol + ATP = a 1,2-diacyl-sn-glycero-3-phosphate + ADP + H(+) [RHEA:10272]
  1,2-di-(9Z-octadecenoyl)-sn-glycerol + ATP = 1,2-di-(9Z-octadecenoyl)-sn-glycero-3-phosphate + ADP + H(+) [RHEA:40327]
  1-octadecanoyl-2-(5Z,8Z,11Z,14Z-eicosatetraenoyl)-sn-glycerol + ATP = 1-octadecanoyl-2-(5Z,8Z,11Z,14Z-eicosatetraenoyl)-sn-glycero-3-phosphate + ADP + H(+) [RHEA:40323]
  1,2-didecanoyl-sn-glycerol + ATP = 1,2-didecanoyl-sn-glycero-3-phosphate + ADP + H(+) [RHEA:43428]
  1-O-alkyl-2-acyl-sn-glycerol + ATP = 1-O-alkyl-2-acyl-sn-glycero-3-phosphate + ADP + H(+) [RHEA:44072]
  a 1-O-alkyl-sn-glycerol + ATP = a 1-O-alkyl-sn-glycero-3-phosphate + ADP + H(+) [RHEA:16937]
  1-O-hexadecyl-sn-glycerol + ATP = 1-O-hexadecyl-sn-glycero-3-phosphate + ADP + H(+) [RHEA:41672]
  1-O-hexadecyl-2-acetyl-sn-glycerol + ATP = 1-O-hexadecyl-2-acetyl-sn-glycero-3-phosphate + ADP + H(+) [RHEA:41676]
  1-O-hexadecyl-2-(5Z,8Z,11Z,14Z-eicosatetraenoyl)-sn-glycerol + ATP = 1-O-hexadecyl-2-(5Z,8Z,11Z,14Z-eicosatetraenoyl)-sn-glycero-3-phosphate + ADP + H(+) [RHEA:40403]
  1-hexadecanoyl-2-(9Z-octadecenoyl)-sn-glycerol + ATP = 1-hexadecanoyl-2-(9Z-octadecenoyl)-sn-glycero-3-phosphate + ADP + H(+) [RHEA:43416]
  1-O-hexadecyl-2-(9Z-octadecenoyl)-sn-glycerol + ATP = 1-O-hexadecyl-2-(9Z-octadecenoyl)-sn-glycero-3-phosphate + ADP + H(+) [RHEA:40407]
  1-hexadecanoyl-2-(5Z,8Z,11Z,14Z-eicosatetraenoyl)-sn-glycerol + ATP = 1-hexadecanoyl-2-(5Z,8Z,11Z,14Z-eicosatetraenoyl)-sn-glycero-3-phosphate + ADP + H(+) [RHEA:40335]
  1,2-di-(5Z,8Z,11Z,14Z)-eicosatetraenoyl-sn-glycerol + ATP = 1,2-di-(5Z,8Z,11Z,14Z)-eicosatetraenoyl-sn-glycero-3-phosphate + ADP + H(+) [RHEA:40351]
  1-eicosanoyl-2-(5Z,8Z,11Z,14Z)-eicosatetraenoyl-sn-glycerol + ATP = 1-eicosanoyl-2-(5Z,8Z,11Z,14Z)-eicosatetraenoyl-sn-glycero-3-phosphate + ADP + H(+) [RHEA:40331]
  1-octadecanoyl-2-(9Z-octadecenoyl)-sn-glycerol + ATP = 1-octadecanoyl-2-(9Z-octadecenoyl)-sn-glycero-3-phosphate + ADP + H(+) [RHEA:43424]
  1-octadecanoyl-2-(4Z,7Z,10Z,13Z,16Z,19Z-docosahexaenoyl)-sn-glycerol + ATP = 1-octadecanoyl-2-(4Z,7Z,10Z,13Z,16Z,19Z-docosahexaenoyl)-sn-glycero-3-phosphate + ADP + H(+) [RHEA:40359]
  1,2-ditetradecanoyl-sn-glycerol + ATP = 1,2-ditetradecanoyl-sn-glycero-3-phosphate + ADP + H(+) [RHEA:43444]
  1-(9Z-octadecenoyl)-2-hexadecanoyl-sn-glycerol + ATP = 1-(9Z)-octadecenoyl-2-hexadecanoyl-sn-glycero-3-phosphate + ADP + H(+) [RHEA:43420]
Member: diacylglycerol kinase (ATP) (EC 2.7.1.107). Genes: EPR50_G00020620 (A0A484DM74)
  a 1,2-diacyl-sn-glycerol + ATP = a 1,2-diacyl-sn-glycero-3-phosphate + ADP + H(+) [RHEA:10272]
  1,2-di-(9Z-octadecenoyl)-sn-glycerol + ATP = 1,2-di-(9Z-octadecenoyl)-sn-glycero-3-phosphate + ADP + H(+) [RHEA:40327]
  1-octadecanoyl-2-(9Z,12Z)-octadecadienoyl-sn-glycerol + ATP = 1-octadecanoyl-2-(9Z,12Z-octadecadienoyl)-sn-glycero-3-phosphate + ADP + H(+) [RHEA:40339]
  1-eicosanoyl-2-(5Z,8Z,11Z,14Z)-eicosatetraenoyl-sn-glycerol + ATP = 1-eicosanoyl-2-(5Z,8Z,11Z,14Z)-eicosatetraenoyl-sn-glycero-3-phosphate + ADP + H(+) [RHEA:40331]
  1,2-di-(5Z,8Z,11Z,14Z)-eicosatetraenoyl-sn-glycerol + ATP = 1,2-di-(5Z,8Z,11Z,14Z)-eicosatetraenoyl-sn-glycero-3-phosphate + ADP + H(+) [RHEA:40351]
  1-hexadecanoyl-2-(5Z,8Z,11Z,14Z-eicosatetraenoyl)-sn-glycerol + ATP = 1-hexadecanoyl-2-(5Z,8Z,11Z,14Z-eicosatetraenoyl)-sn-glycero-3-phosphate + ADP + H(+) [RHEA:40335]
  1,2-di-(9Z,12Z-octadecadienoyl)-sn-glycerol + ATP = 1,2-di-(9Z,12Z-octadecadienoyl)-sn-glycero-3-phosphate + ADP + H(+) [RHEA:40355]
Member: retinol O-fatty-acyltransferase (EC 2.3.1.76); diacylglycerol O-acyltransferase (EC 2.3.1.20). Genes: EPR50_G00065170 (A0A484D9N2)
  hexadecane-1,2-diol + 2 hexadecanoyl-CoA = 1,2-O,O-dihexadecanoyl-1,2-hexadecanediol + 2 CoA [RHEA:38211]
  2,3-di-(9Z)-octadecenoyl-sn-glycerol + (9Z)-octadecenoyl-CoA = 1,2,3-tri-(9Z-octadecenoyl)-glycerol + CoA [RHEA:38439]
  1,2-di-(9Z-octadecenoyl)-sn-glycerol + hexadecanoyl-CoA = 1,2-di-(9Z)-octadecenoyl-3-hexadecanoyl-sn-glycerol + CoA [RHEA:38163]
  all-trans-retinol + an acyl-CoA = an all-trans-retinyl ester + CoA [RHEA:11488]
  1-O-(9Z-octadecyl)-3-(9Z-octadecenoyl)-glycerol + (9Z)-octadecenoyl-CoA = 1-O-(9Z-octadecenyl)-2,3-di-(9Z-octadecenoyl)glycerol + CoA [RHEA:55344]
  1,3-di-(9Z-octadecenoyl)-glycerol + (9Z)-octadecenoyl-CoA = 1,2,3-tri-(9Z-octadecenoyl)-glycerol + CoA [RHEA:38435]
  1,2-di-(9Z-octadecenoyl)-sn-glycerol + (9Z)-octadecenoyl-CoA = 1,2,3-tri-(9Z-octadecenoyl)-glycerol + CoA [RHEA:38219]
  all-trans-retinol + hexadecanoyl-CoA = all-trans-retinyl hexadecanoate + CoA [RHEA:38175]
  1,2-di-(9Z-octadecenoyl)-glycerol + (9Z)-octadecenoate + H(+) = 1,2,3-tri-(9Z-octadecenoyl)-glycerol + H2O [RHEA:38379]
  2-(9Z-octadecenoyl)-glycerol + hexadecanoyl-CoA = 1-hexadecanoyl-2-(9Z-octadecenoyl)-sn-glycerol + CoA [RHEA:38071]
  1-O-(9Z-octadecenyl)-glycerol + (9Z)-octadecenoyl-CoA = 1-O-(9Z-octadecyl)-3-(9Z-octadecenoyl)-glycerol + CoA [RHEA:55340]
  1-octadecanoyl-2-(5Z,8Z,11Z,14Z-eicosatetraenoyl)-sn-glycerol + (9Z)-octadecenoyl-CoA = 1-octadecanoyl-2-(5Z,8Z,11Z,14Z)-eicosatetraenoyl-3-(9Z)-octadecenoyl-sn-glycerol + CoA [RHEA:38307]
  an acyl-CoA + a 1,2-diacyl-sn-glycerol = a triacyl-sn-glycerol + CoA [RHEA:10868]
  hexadecane-1,2-diol + hexadecanoyl-CoA = 2-hydroxyhexadecyl hexadecanoate + CoA [RHEA:38171]
  hexadecan-1-ol + hexadecanoyl-CoA = hexadecyl hexadecanoate + CoA [RHEA:38167]
  2-(9Z-octadecenoyl)-glycerol + (9Z)-octadecenoyl-CoA = 1,2-di-(9Z-octadecenoyl)-sn-glycerol + CoA [RHEA:37911]
  1-(9Z-octadecenoyl)-glycerol + (9Z)-octadecenoyl-CoA = 1,2-di-(9Z-octadecenoyl)-glycerol + CoA [RHEA:37915]
  13-cis-retinol + hexadecanoyl-CoA = 13-cis-retinyl hexadecanoate + CoA [RHEA:55296]
Member: retinol O-fatty-acyltransferase (EC 2.3.1.76); diacylglycerol O-acyltransferase (EC 2.3.1.20). Genes: EPR50_G00148120 (A0A484CJQ6)
  1,2-di-(9Z-octadecenoyl)-sn-glycerol + (9Z)-octadecenoyl-CoA = 1,2,3-tri-(9Z-octadecenoyl)-glycerol + CoA [RHEA:38219]
  hexadecan-1-ol + hexadecanoyl-CoA = hexadecyl hexadecanoate + CoA [RHEA:38167]
  2-(9Z-octadecenoyl)-glycerol + hexadecanoyl-CoA = 1-hexadecanoyl-2-(9Z-octadecenoyl)-sn-glycerol + CoA [RHEA:38071]
  13-cis-retinol + hexadecanoyl-CoA = 13-cis-retinyl hexadecanoate + CoA [RHEA:55296]
  hexadecane-1,2-diol + 2 hexadecanoyl-CoA = 1,2-O,O-dihexadecanoyl-1,2-hexadecanediol + 2 CoA [RHEA:38211]
  hexadecane-1,2-diol + hexadecanoyl-CoA = 2-hydroxyhexadecyl hexadecanoate + CoA [RHEA:38171]
  1-O-(9Z-octadecenyl)-glycerol + (9Z)-octadecenoyl-CoA = 1-O-(9Z-octadecyl)-3-(9Z-octadecenoyl)-glycerol + CoA [RHEA:55340]
  2-(9Z-octadecenoyl)-glycerol + (9Z)-octadecenoyl-CoA = 1,2-di-(9Z-octadecenoyl)-sn-glycerol + CoA [RHEA:37911]
  1-(9Z-octadecenoyl)-glycerol + (9Z)-octadecenoyl-CoA = 1,2-di-(9Z-octadecenoyl)-glycerol + CoA [RHEA:37915]
  all-trans-retinol + an acyl-CoA = an all-trans-retinyl ester + CoA [RHEA:11488]
  1,2-di-(9Z-octadecenoyl)-glycerol + (9Z)-octadecenoate + H(+) = 1,2,3-tri-(9Z-octadecenoyl)-glycerol + H2O [RHEA:38379]
  1,3-di-(9Z-octadecenoyl)-glycerol + (9Z)-octadecenoyl-CoA = 1,2,3-tri-(9Z-octadecenoyl)-glycerol + CoA [RHEA:38435]
  all-trans-retinol + hexadecanoyl-CoA = all-trans-retinyl hexadecanoate + CoA [RHEA:38175]
  an acyl-CoA + a 1,2-diacyl-sn-glycerol = a triacyl-sn-glycerol + CoA [RHEA:10868]
  1-octadecanoyl-2-(5Z,8Z,11Z,14Z-eicosatetraenoyl)-sn-glycerol + (9Z)-octadecenoyl-CoA = 1-octadecanoyl-2-(5Z,8Z,11Z,14Z)-eicosatetraenoyl-3-(9Z)-octadecenoyl-sn-glycerol + CoA [RHEA:38307]
  1,2-di-(9Z-octadecenoyl)-sn-glycerol + hexadecanoyl-CoA = 1,2-di-(9Z)-octadecenoyl-3-hexadecanoyl-sn-glycerol + CoA [RHEA:38163]
  2,3-di-(9Z)-octadecenoyl-sn-glycerol + (9Z)-octadecenoyl-CoA = 1,2,3-tri-(9Z-octadecenoyl)-glycerol + CoA [RHEA:38439]
  1-O-(9Z-octadecyl)-3-(9Z-octadecenoyl)-glycerol + (9Z)-octadecenoyl-CoA = 1-O-(9Z-octadecenyl)-2,3-di-(9Z-octadecenoyl)glycerol + CoA [RHEA:55344]
Member: diacylglycerol kinase (ATP) (EC 2.7.1.107). Genes: EPR50_G00114310 (A0A484CSS2), EPR50_G00104440 (A0A484CWG2)
  1,2-di-(9Z-octadecenoyl)-sn-glycerol + ATP = 1,2-di-(9Z-octadecenoyl)-sn-glycero-3-phosphate + ADP + H(+) [RHEA:40327]
  a 1,2-diacyl-sn-glycerol + ATP = a 1,2-diacyl-sn-glycero-3-phosphate + ADP + H(+) [RHEA:10272]
Member: diacylglycerol kinase (ATP) (EC 2.7.1.107). Genes: EPR50_G00229830 (A0A484C4R1)
  1,2-di-(9Z-octadecenoyl)-sn-glycerol + ATP = 1,2-di-(9Z-octadecenoyl)-sn-glycero-3-phosphate + ADP + H(+) [RHEA:40327]
  a 1,2-diacyl-sn-glycerol + ATP = a 1,2-diacyl-sn-glycero-3-phosphate + ADP + H(+) [RHEA:10272]
  1-octadecanoyl-2-(5Z,8Z,11Z,14Z-eicosatetraenoyl)-sn-glycerol + ATP = 1-octadecanoyl-2-(5Z,8Z,11Z,14Z-eicosatetraenoyl)-sn-glycero-3-phosphate + ADP + H(+) [RHEA:40323]
Member: diacylglycerol kinase (ATP) (EC 2.7.1.107). Genes: EPR50_G00114370 (A0A484CUM8)
  1,2-di-(9Z-octadecenoyl)-sn-glycerol + ATP = 1,2-di-(9Z-octadecenoyl)-sn-glycero-3-phosphate + ADP + H(+) [RHEA:40327]
  a 1,2-diacyl-sn-glycerol + ATP = a 1,2-diacyl-sn-glycero-3-phosphate + ADP + H(+) [RHEA:10272]
  1-octadecanoyl-2-(5Z,8Z,11Z,14Z-eicosatetraenoyl)-sn-glycerol + ATP = 1-octadecanoyl-2-(5Z,8Z,11Z,14Z-eicosatetraenoyl)-sn-glycero-3-phosphate + ADP + H(+) [RHEA:40323]
  1,2-didecanoyl-sn-glycerol + ATP = 1,2-didecanoyl-sn-glycero-3-phosphate + ADP + H(+) [RHEA:43428]
Member: diacylglycerol kinase (ATP) (EC 2.7.1.107); ceramide kinase (EC 2.7.1.138); acylglycerol kinase (EC 2.7.1.94). Genes: EPR50_G00083400 (A0A484D2S3)
  1,2-di-(9Z-octadecenoyl)-sn-glycerol + ATP = 1,2-di-(9Z-octadecenoyl)-sn-glycero-3-phosphate + ADP + H(+) [RHEA:40327]
  a 1,2-diacyl-sn-glycerol + ATP = a 1,2-diacyl-sn-glycero-3-phosphate + ADP + H(+) [RHEA:10272]
  1-(9Z-octadecenoyl)-sn-glycerol + ATP = 1-(9Z-octadecenoyl)-sn-glycero-3-phosphate + ADP + H(+) [RHEA:41079]
  1-hexadecanoyl-sn-glycerol + ATP = 1-hexadecanoyl-sn-glycero-3-phosphate + ADP + H(+) [RHEA:43308]
  N-(hexanoyl)sphing-4-enine + ATP = N-hexanoylsphing-4-enine 1-phosphate + ADP + H(+) [RHEA:43312]
  2-(5Z,8Z,11Z,14Z-eicosatetraenoyl)-glycerol + ATP = 2-(5Z,8Z,11Z,14Z-eicosatetraenoyl)-sn-glycero-3-phosphate + ADP + H(+) [RHEA:43316]
  an N-acylsphing-4-enine + ATP = an N-acylsphing-4-enine 1-phosphate + ADP + H(+) [RHEA:17929]
  a monoacylglycerol + ATP = a monoacyl-sn-glycero-3-phosphate + ADP + H(+) [RHEA:19293]
  a 2-acylglycerol + ATP = a 2-acyl-sn-glycerol 3-phosphate + ADP + H(+) [RHEA:39847]
  a 1-acyl-sn-glycerol + ATP = a 1-acyl-sn-glycero-3-phosphate + ADP + H(+) [RHEA:33747]
  1-(5Z,8Z,11Z,14Z-eicosatetraenoyl)-sn-glycerol + ATP = 1-(5Z,8Z,11Z,14Z-eicosatetraenoyl)-sn-glycero-3-phosphate + ADP + H(+) [RHEA:43328]
